EMBL GEMs Desulfovibrio frigidus DSM 17176: Murein Biosynthesis
Organism: Desulfovibrio frigidus DSM 17176
10 reactions and 7 genes.
The model file names no subsystems; reactions are grouped by the subsystem or pathway that their identifiers have in BiGG, VMH, KEGG or MetaCyc, so a group may be only a fragment of its pathway.

reaction | equation | compartment | EC | gene rule | PMID
ACNPLYS: N-Acetylneuraminate pyruvate-lyase | N-Acetyl-D-mannosamine + H2O + Phosphoenolpyruvate -> N-Acetylneuraminate + Phosphate | cytosol | 2.5.1.56 | WP_031481031.1 or WP_031482555.1 | -
MDDCP5pp: Murein D,D-carboxypeptidase (murein5p3p) (periplasm) | H2O + Two linked disacharide pentapeptide and tripeptide murein units (uncrosslinked, middle of chain) -> D-Alanine + Two linked disacharide tetrapeptide and tripeptide murein units (uncrosslinked, middle of chain) | periplasm | 3.4.16.4 | - | -
MPTG: Murein polymerizing transglycosylase | 2 Undecaprenyl-diphospho-N-acetylmuramoyl-(N-acetylglucosamine)-L-ala-D-glu-meso-2,6-diaminopimeloyl-D-ala-D-ala [cytosol] -> 2 H+ [cytosol] + 2 Undecaprenyl diphosphate [cytosol] + Two linked disacharide pentapeptide murein units (uncrosslinked, middle of chain) [periplasm] | several | - | WP_031480722.1 or WP_031480762.1 or WP_031485484.1 or (WP_031480722.1 and WP_031481702.1) | -
MCTP1App: Murein crosslinking transpeptidase 1A:(A2pm->D-ala) (periplasm) | Two linked disacharide pentapeptide murein units (uncrosslinked, middle of chain) -> D-Alanine + Two disacharide linked murein units, pentapeptide crosslinked tetrapeptide (A2pm->D-ala) (middle of chain) | periplasm | - | WP_031484647.1 | -
MDDCP1pp: Murein D,D-carboxypeptidase (murein5px4p) (periplasm) | H2O + Two disacharide linked murein units, pentapeptide crosslinked tetrapeptide (A2pm->D-ala) (middle of chain) -> D-Alanine + Two disacharide linked murein units, tetrapeptide corsslinked tetrapeptide (A2pm->D-ala) (middle of chain) | periplasm | 3.4.16.4 | - | -
MCTP1Bpp: Murein crosslinking transpeptidase 1B:(A2pm->A2pm) (periplasm) | Two linked disacharide pentapeptide murein units (uncrosslinked, middle of chain) -> D-Alanyl-D-alanine + Two disacharide linked murein units, pentapeptide corsslinked tripeptide (A2pm->A2pm) (middle of chain) | periplasm | - | WP_031484647.1 | -
MLDCP3App: Murein L,D-carboxypeptidase (murein5px3p) (periplasm) | H2O + Two disacharide linked murein units, pentapeptide corsslinked tripeptide (A2pm->A2pm) (middle of chain) -> D-Alanyl-D-alanine + Two disacharide linked murein units, tripeptide crosslinked tripeptide (A2pm->A2pm) (middle of chain) | periplasm | 3.4.17.13 | - | -
MPTG2: Murein polymerizing transglycosylase 2 (three linked units) | Undecaprenyl-diphospho-N-acetylmuramoyl-(N-acetylglucosamine)-L-ala-D-glu-meso-2,6-diaminopimeloyl-D-ala-D-ala [cytosol] + Two linked disacharide pentapeptide murein units (uncrosslinked, middle of chain) [periplasm] -> H+ [cytosol] + Undecaprenyl diphosphate [cytosol] + Three linked disacharide pentapeptide murein units (uncrosslinked, middle of chain) [periplasm] | several | - | WP_031480722.1 or (WP_031480722.1 and WP_031481702.1) | -
MCTP2App: Murein crosslinking transpeptidase 1A:(A2pm->D-ala) (periplasm) | Three linked disacharide pentapeptide murein units (uncrosslinked, middle of chain) -> 2 D-Alanine + Three disacharide linked murein units (pentapeptide crosslinked tetrapeptide (A2pm->D-ala) tetrapeptide corsslinked tetrapeptide (A2pm->D-ala)) (middle of chain) | periplasm | - | WP_031484647.1 | -
MDDCP2pp: Murein D,D-carboxypeptidase (murein5px4px4p) (periplasm) | H2O + Three disacharide linked murein units (pentapeptide crosslinked tetrapeptide (A2pm->D-ala) tetrapeptide corsslinked tetrapeptide (A2pm->D-ala)) (middle of chain) -> D-Alanine + Three disacharide linked murein units (tetrapeptide crosslinked tetrapeptide (A2pm->D-ala) & tetrapeptide corsslinked tetrapeptide (A2pm->D-ala)) (middle of chain) | periplasm | 3.4.16.4 | - | -